A KEGG organism pathway
Organism: Chryseobacterium sp. StRB126 (Prokaryotes > Bacteria > Bacteroidota > Chryseobacterium)
Derived from the reference map by orthology, which does not show that the pathway is active here.

## Reaction sequence 1
1. Acetyl-CoA + Oxaloacetate <=> Citrate. Citrate + CoA <=> Acetyl-CoA + H2O + Oxaloacetate (R00351, EC 2.3.3.1). Catalysed by citrate synthase: CHSO_0049.
2. Citrate <=> cis-Aconitate. Citrate <=> cis-Aconitate + H2O (R01325, EC 4.2.1.3). Catalysed by aconitate hydratase 2 / 2-methylisocitrate dehydratase: CHSO_4705; aconitate hydratase A / 2-methylisocitrate dehydratase: CHSO_4706.
3. cis-Aconitate <=> Isocitrate. Isocitrate <=> cis-Aconitate + H2O (R01900, EC 4.2.1.3). Catalysed by aconitate hydratase 2 / 2-methylisocitrate dehydratase: CHSO_4705; aconitate hydratase A / 2-methylisocitrate dehydratase: CHSO_4706.
4. Isocitrate => Glyoxylate. Isocitrate <=> Succinate + Glyoxylate (R00479, EC 4.1.3.1). Catalysed by isocitrate/methylisocitrate lyase: aceA (CHSO_4127).
5. Acetyl-CoA + Glyoxylate <=> (S)-Malate. (S)-Malate + CoA <=> Acetyl-CoA + H2O + Glyoxylate (R00472, EC 2.3.3.9). Catalysed by malate synthase: mls (CHSO_4128).
6. (S)-Malate <=> Oxaloacetate. (S)-Malate + NAD+ <=> Oxaloacetate + NADH + H+ (R00342, EC 1.1.1.37). Catalysed by malate dehydrogenase: CHSO_3895.

## Reaction sequence 2 (genes listed for only part of it)
1. Propanoyl-CoA => (S)-Methylmalonyl-CoA. Reaction R01859. No gene is listed for this step.
2. (S)-Methylmalonyl-CoA => (R)-Methylmalonyl-CoA. (R)-Methylmalonyl-CoA <=> (S)-Methylmalonyl-CoA (R02765, EC 5.1.99.1). Catalysed by methylmalonyl-CoA/ethylmalonyl-CoA epimerase: mce (CHSO_0902).
3. (R)-Methylmalonyl-CoA <=> Succinyl-CoA (R00833, EC 5.4.99.2). Catalysed by methylmalonyl-CoA mutase: bhbA (CHSO_2807), mutB (CHSO_4777).

## Further reactions
* Acetyl-CoA => Acetoacetyl-CoA. 2 Acetyl-CoA <=> CoA + Acetoacetyl-CoA (R00238, EC 2.3.1.9). Catalysed by acetyl-CoA C-acetyltransferase: fadI (CHSO_0305), atoB2 (CHSO_2345), CHSO_2793.
* (2S)-Ethylmalonyl-CoA <=> (2R)-Ethylmalonyl-CoA (R09979, EC 5.1.99.1). Catalysed by methylmalonyl-CoA/ethylmalonyl-CoA epimerase: mce.
* 2-Phosphoglycolate => Glycolate. 2-Phosphoglycolate + H2O <=> Glycolate + Orthophosphate (R01334, EC 3.1.3.18). Catalysed by phosphoglycolate phosphatase: CHSO_3032.
* Hydrogen peroxide => Oxygen. 2 Hydrogen peroxide <=> Oxygen + 2 H2O (R00009, EC 1.11.1.6). Catalysed by catalase: CHSO_4690.
* Glycine => L-Serine. 5,10-Methylenetetrahydrofolate + Glycine + H2O <=> Tetrahydrofolate + L-Serine (R00945, EC 2.1.2.1). Catalysed by glycine hydroxymethyltransferase: CHSO_4009.
* Hydroxypyruvate => D-Glycerate. D-Glycerate + NAD+ <=> Hydroxypyruvate + NADH + H+ (R01388, EC 1.1.1.26). Catalysed by glyoxylate reductase: gyaR (CHSO_3137).
* Glycine => Ammonia. Glycine + Tetrahydrofolate + NAD+ <=> 5,10-Methylenetetrahydrofolate + Ammonia + CO2 + NADH + H+ (R01221, EC 1.4.1.27). Catalysed by glycine cleavage system P protein (glycine dehydrogenase): CHSO_3093; dihydrolipoyl dehydrogenase: CHSO_1819, CHSO_2966, CHSO_3505; glycine cleavage system T protein (aminomethyltransferase): CHSO_1758; glycine cleavage system H protein: CHSO_0808.
* Oxalate => Formate. Oxalate <=> Formate + CO2 (R00522, EC 4.1.1.2). Catalysed by oxalate decarboxylase: oxdD (CHSO_3365).
* Glycolate <=> Glyoxylate. Glycolate + NAD+ <=> Glyoxylate + NADH + H+ (R00717, EC 1.1.1.26). Catalysed by glyoxylate reductase: gyaR.
* L-Glutamate => L-Glutamine. ATP + L-Glutamate + Ammonia <=> ADP + Orthophosphate + L-Glutamine (R00253, EC 6.3.1.2). Catalysed by glutamine synthetase: CHSO_0349.
* Acetate => Acetyl-CoA. ATP + Acetate + CoA <=> AMP + Diphosphate + Acetyl-CoA (R00235, EC 6.2.1.1). Catalysed by acetyl-CoA synthetase: acsA (CHSO_1856).
* 4-Hydroxy-2-oxoglutarate <=> Pyruvate + Glyoxylate (R00470, EC 4.1.3.42). Catalysed by 2-dehydro-3-deoxyphosphogluconate aldolase / (4S)-4-hydroxy-2-oxoglutarate aldolase: CHSO_3307.

## Compounds on the reference map, across all species
Oxygen; CO2; Ammonia; Pyruvate; Acetyl-CoA; L-Glutamate; 2-Oxoglutarate; Hydrogen peroxide; Acetate; Oxaloacetate; Glycine; Succinate; Glyoxylate; L-Aspartate; Formate; L-Glutamine; L-Serine; Succinyl-CoA; Propanoyl-CoA; Glycerone phosphate; Butanoyl-CoA; (S)-Malate; Citrate; Glycolate; Hydroxypyruvate; 3-Phospho-D-glycerate; Oxalate; D-Glycerate; Glycolaldehyde; Isocitrate; Oxalyl-CoA; Acetoacetyl-CoA; cis-Aconitate; meso-Tartaric acid; 2-Phospho-D-glycerate; (S)-Methylmalonyl-CoA; Formyl-CoA; Crotonoyl-CoA; Pentanoyl-CoA; (R,R)-Tartaric acid; Dihydroxyfumarate; 2-Phosphoglycolate; 4-Hydroxy-2-oxoglutarate; 2-Hydroxy-3-oxopropanoate; D-Ribulose 1,5-bisphosphate; (R)-Methylmalonyl-CoA; Ethylene glycol; Mesaconate; 3-Ethylmalate; 3-Oxalomalate; 3-Propylmalate; Formyl phosphate; 2-Hydroxy-3-oxoadipate; 2-Hydroxy-3-oxosuccinate; trans-2,3-Epoxysuccinate; (R)-3-Hydroxybutanoyl-CoA; L-threo-3-Methylaspartate; L-Malyl-CoA; Iminoaspartate; L-erythro-3-Methylmalyl-CoA; 2-Methylfumaryl-CoA; N-Formylderivatives; (2S)-Ethylmalonyl-CoA; (2S)-Methylsuccinyl-CoA; D-erythro-3-Hydroxyaspartate; (2R)-Ethylmalonyl-CoA; D-Ribulose 1-phosphate

Name of this pathway: Glyoxylate and dicarboxylate metabolism - Chryseobacterium sp. StRB126
KEGG pathway chz00630
Class: Metabolism > Carbohydrate metabolism

## Modules complete in this genome
* Glyoxylate cycle (M00012)
* Glycine cleavage system (M00621)

## Related pathways
* Glycolysis / Gluconeogenesis; Citrate cycle (TCA cycle); Pentose phosphate pathway; Ascorbate and aldarate metabolism; Fatty acid degradation; Purine metabolism; Alanine, aspartate and glutamate metabolism; Glycine, serine and threonine metabolism; Cysteine and methionine metabolism; Pyruvate metabolism; Carbon fixation by Calvin cycle; Vitamin B6 metabolism; Nitrogen metabolism
